Organism: Psychromonas ingrahamii 37, genome GCF_000015285.1 (Gammaproteobacteria); 15 of 16 orthologous groups of one pathway present.

- GltA, Citrate synthase (COG0372; EC 2.3.3.16): PING_RS09735 (WP_011770204.1, 376 aa), PING_RS11635 (WP_011770558.1, 431 aa), PING_RS13510 (WP_011770893.1, 436 aa)
- AcnA, Aconitase A (COG1048; EC 4.2.1.3): PING_RS09730 (WP_011770203.1, 868 aa), PING_RS10955 (WP_011770425.1, 891 aa)
- AcnB, Aconitase B (COG1049; EC 4.2.1.3): PING_RS14940 (WP_011771157.1, 866 aa)
- IcdM, Isocitrate dehydrogenase (COG2838; EC 1.1.1.42): PING_RS05235 (WP_011769386.1, 742 aa)
- LeuB, Isocitrate dehydrogenase (COG0473; EC 1.1.1.42): PING_RS11485 (WP_011770530.1, 368 aa)
- SucA, 2-oxoglutarate dehydrogenase complex, dehydrogenase (E1) component (COG0567; EC 1.2.4.2): PING_RS11610 (WP_011770553.1, 935 aa)
- SucD, Succinyl-CoA synthetase, alpha subunit (COG0074; EC 6.2.1.5): PING_RS11595 (WP_011770550.1, 290 aa)
- SucC, Succinyl-CoA synthetase, beta subunit (COG0045; EC 6.2.1.5): PING_RS11600 (WP_011770551.1, 388 aa)
- SdhA, Succinate dehydrogenase, flavoprotein subunit (COG1053; EC 1.3.5.1): PING_RS11620 (WP_011770555.1, 588 aa), PING_RS16900 (WP_011771517.1, 603 aa)
- SdhB/FrdB, Succinate dehydrogenase, Fe-S protein subunit (COG0479; EC 1.3.5.1): PING_RS11615 (WP_011770554.1, 237 aa), PING_RS16905 (WP_011771518.1, 245 aa)
- TtdA, Fumarate hydratase class I, N-terminal domain (COG1951; EC 4.2.1.2): PING_RS10260 (WP_011770305.1, 512 aa)
- FumA, Fumarate hydratase class I, C-terminal domain (COG1838; EC 4.2.1.2): PING_RS10260 (WP_011770305.1, 512 aa)
- FumC, Fumarase hydratase, class II (COG0114; EC 4.2.1.2): PING_RS09090 (WP_011770082.1, 456 aa)
- Mdh, Malate dehydrogenase (COG0039; EC 1.1.1.37): PING_RS01605 (WP_011768722.1, 319 aa)
- AllD, Malate dehydrogenase (COG2055; EC 1.1.1.37): PING_RS10935 (WP_011770421.1, 339 aa)
Not found in this genome: Icd (COG0538)

Pathway or system: TCA cycle.
